Pathway: Biosynthesis of unsaturated fatty acids - Kribbella soli
KEGG pathway ksl01040
Organism: Kribbella soli (Prokaryotes > Bacteria > Actinomycetota > Kribbella)
Genes are placed on KEGG's reference pathway by orthology. The organism may not use every step.
Class: Metabolism > Lipid metabolism

Reactions:
  (6Z,9Z,12Z,15Z,18Z,21Z)-Tetracosahexaenoyl-CoA => (2E,6Z,9Z,12Z,15Z,18Z,21Z)-Tetracosaheptaenoyl-CoA. (6Z,9Z,12Z,15Z,18Z,21Z)-Tetracosahexaenoyl-CoA + Oxygen <=> (2E,6Z,9Z,12Z,15Z,18Z,21Z)-Tetracosaheptaenoyl-CoA + Hydrogen peroxide (R07934, EC 1.3.3.6). Catalysed by acyl-CoA oxidase: OG809_08340.
  (6Z,9Z,12Z,15Z,18Z)-Tetracosapentaenoyl-CoA => (2E,6Z,9Z,12Z,15Z,18Z)-Tetracosahexaenoyl-CoA. (6Z,9Z,12Z,15Z,18Z)-Tetracosapentaenoyl-CoA + Oxygen <=> (2E,6Z,9Z,12Z,15Z,18Z)-Tetracosahexaenoyl-CoA + Hydrogen peroxide (R07950, EC 1.3.3.6). Catalysed by acyl-CoA oxidase: OG809_08340.
  Palmitoyl-CoA => Hexadecanoic acid. Palmitoyl-CoA + H2O <=> CoA + Hexadecanoic acid (R01274, EC 3.1.2.20). Catalysed by acyl-CoA thioesterase II: OG809_30540.
  Stearoyl-CoA => Oleoyl-CoA. Stearoyl-CoA + 2 Ferrocytochrome b5 + Oxygen + 2 H+ <=> Oleoyl-CoA + 2 Ferricytochrome b5 + 2 H2O (R02222, EC 1.14.19.1). Catalysed by stearoyl-CoA desaturase (Delta-9 desaturase): OG809_03650.
  Palmitoyl-CoA => Palmitoleoyl-CoA. Palmitoyl-CoA + 2 Ferrocytochrome b5 + Oxygen + 2 H+ <=> Palmitoleoyl-CoA + 2 Ferricytochrome b5 + 2 H2O (R12173, EC 1.14.19.1). Catalysed by stearoyl-CoA desaturase (Delta-9 desaturase): OG809_03650.
